Proteasome - Streptomyces sp. NL15-2K
KEGG pathway kbu03050
Organism: Streptomyces sp. NL15-2K (Prokaryotes > Bacteria > Actinomycetota > Streptomyces)
Derived from the reference map by orthology, which does not show that the pathway is active here.
Class: Genetic Information Processing > Folding, sorting and degradation

The proteasome is a protein-destroying apparatus involved in many essential cellular functions, such as regulation of cell cycle, cell differentiation, signal transduction pathways, antigen processing for appropriate immune responses, stress signaling, inflammatory responses, and apoptosis. It is capable of degrading a variety of cellular proteins in a rapid and timely fashion and most substrate proteins are modified by ubiquitin before their degradation by the proteasome. The proteasome is a large protein complex consisting of a proteolytic core called the 20S particle and ancillary factors that regulate its activity in various ways. The most common form is the 26S proteasome containing one 20S core particle and two 19S regulatory particles that enable the proteasome to degrade ubiquitinated proteins by an ATP-dependent mechanism. Another form is the immunoproteasome containing two 11S regulatory particles, PA28 alpha and PA28 beta, which are induced by interferon gamma under the conditions of intensified immune response. Other regulatory particles include PA28 gamma and PA200. Although PA28 gamma also belongs to a family of activators of the 20S proteasome, it is localized within the nucleus and forms a homoheptamer. PA28 gamma has been implicated in the regulation of cell cycle progression and apoptosis. PA200 has been identified as a large nuclear protein that stimulates proteasomal hydrolysis of peptides.

## Genes
- arc (Q4V64_10095): proteasome ATPase [K13527]
- prcA (Q4V64_10070): proteasome subunit alpha [K03432; EC 3.4.25.1]
- prcB (Q4V64_10075): proteasome subunit beta [K03433; EC 3.4.25.1]
- prcB (Q4V64_02605): proteasome subunit beta [K03433; EC 3.4.25.1]
